Isopentenyl diphosphate biosynthesis via DXP pathway in Clostridium gasigenes

Class: Isoprenoid biosynthesis. Proteins placed by automatic annotation (unreviewed entries).

Sub-pathway: isopentenyl diphosphate from 1-deoxy-D-xylulose 5-phosphate
Step 1 of 6: 1-deoxy-D-xylulose-5-phosphate reductoisomerase (EC 1.1.1.267). Genes: dxr (SAMN04488529_10368, A0A1H0R7P8)
  2-C-methyl-D-erythritol 4-phosphate + NADP(+) = 1-deoxy-D-xylulose 5-phosphate + NADPH + H(+) [RHEA:13717]
Step 2 of 6: 2-C-methyl-D-erythritol 4-phosphate cytidylyltransferase (EC 2.7.7.60). Genes: ispD (SAMN04488529_10528, A0A1H0SIF5)
  2-C-methyl-D-erythritol 4-phosphate + CTP + H(+) = 4-CDP-2-C-methyl-D-erythritol + diphosphate [RHEA:13429]
Step 3 of 6: 4-(cytidine 5'-diphospho)-2-C-methyl-D-erythritol kinase (EC 2.7.1.148). Genes: ispE (SAMN04488529_11940, A0A1H0VTA9)
  4-CDP-2-C-methyl-D-erythritol + ATP = 4-CDP-2-C-methyl-D-erythritol 2-phosphate + ADP + H(+) [RHEA:18437]
Step 4 of 6: 2-C-methyl-D-erythritol 2,4-cyclodiphosphate synthase (EC 4.6.1.12). Genes: ispF (SAMN04488529_105180, A0A1H0SQP6)
  4-CDP-2-C-methyl-D-erythritol 2-phosphate = 2-C-methyl-D-erythritol 2,4-cyclic diphosphate + CMP [RHEA:23864]
Step 5 of 6: (E)-4-hydroxy-3-methylbut-2-enyl-diphosphate synthase (flavodoxin) (EC 1.17.7.3). Genes: ispG (SAMN04488529_10366, A0A1H0R7H7)
  (2E)-4-hydroxy-3-methylbut-2-enyl diphosphate + oxidized [flavodoxin] + H2O + 2 H(+) = 2-C-methyl-D-erythritol 2,4-cyclic diphosphate + reduced [flavodoxin] [RHEA:43604]
Step 6 of 6: 4-hydroxy-3-methylbut-2-enyl diphosphate reductase (EC 1.17.7.4). Genes: ispH (SAMN04488529_101775, A0A1H0NC03)
  dimethylallyl diphosphate + 2 oxidized [2Fe-2S]-[ferredoxin] + H2O = (2E)-4-hydroxy-3-methylbut-2-enyl diphosphate + 2 reduced [2Fe-2S]-[ferredoxin] + 2 H(+) [RHEA:24825]
  isopentenyl diphosphate + 2 oxidized [2Fe-2S]-[ferredoxin] + H2O = (2E)-4-hydroxy-3-methylbut-2-enyl diphosphate + 2 reduced [2Fe-2S]-[ferredoxin] + 2 H(+) [RHEA:24488]
